Purine synthesis in Prevotella salivae DSM 15606
Subsystem of AGORA2 Prevotella salivae DSM 15606, a genome-scale metabolic model of Prevotella salivae DSM 15606, version 2.01. It holds 12 reactions and 10 genes.
Reactions are grouped by the subsystem they have in other AGORA2 strains.

reaction | equation | compartment | EC | gene rule | PMID
adenylsuccinate lyase | N6-(1,2-Dicarboxyethyl)-AMP ⇌ AMP + Fumarate | cytoplasm | 4.3.2.2 | 888832.3.peg.1386 | -
adenylosuccinate lyase | (S)-2-[5-Amino-1-(5-phospho-D-ribosyl)imidazole-4-carboxamido]succinate ⇌ 5-Amino-1-(5-Phospho-D-ribosyl)imidazole-4-carboxamide + Fumarate | cytoplasm | 4.3.2.2 | 888832.3.peg.1386 | -
Phosphoribosylaminoimidazolecarboxamide Formyltransferase | 10-Formyltetrahydrofolate + 5-Amino-1-(5-Phospho-D-ribosyl)imidazole-4-carboxamide ⇌ 5-Formamido-1-(5-phospho-D-ribosyl)imidazole-4-carboxamide + 5,6,7,8-Tetrahydrofolate | cytoplasm | 2.1.2.3 | 888832.3.195_12.peg | -
IMP Cyclohydrolase | Water + IMP ⇌ 5-Formamido-1-(5-phospho-D-ribosyl)imidazole-4-carboxamide | cytoplasm | 2.1.2.3, 3.5.4.10 | 888832.3.195_12.peg | -
Glutamine Phosphoribosyldiphosphate Amidotransferase | L-glutamine + Water + 5-Phospho-alpha-D-ribose 1-diphosphate → L-glutamate + Diphosphate + 5-Phospho-beta-D-ribosylamine | cytoplasm | 2.4.2.14 | 888832.3.2407.peg | -
phosphoribosylglycinamide synthetase | ATP + Glycine + 5-Phospho-beta-D-ribosylamine → ADP + N1-(5-Phospho-D-ribosyl)glycinamide + proton + hydrogenphosphate | cytoplasm | 6.3.4.13 | 888832.3.2655.peg | -
phosphoribosylglycinamide formyltransferase, irreversible | 10-Formyltetrahydrofolate + N1-(5-Phospho-D-ribosyl)glycinamide → N2-Formyl-N1-(5-phospho-D-ribosyl)glycinamide + proton + 5,6,7,8-Tetrahydrofolate | cytoplasm | 2.1.2.2 | 888832.3.85_4.peg | -
Phosphoribosylformylglycinamidine Synthase | ATP + N2-Formyl-N1-(5-phospho-D-ribosyl)glycinamide + L-glutamine + Water → ADP + 2-(Formamido)-N1-(5-phospho-D-ribosyl)acetamidine + L-glutamate + proton + hydrogenphosphate | cytoplasm | 6.3.5.3 | 888832.3.1705_5_6.peg or 888832.3.1705_5_6.peg | -
phosphoribosylaminoimidazole synthase | ATP + 2-(Formamido)-N1-(5-phospho-D-ribosyl)acetamidine → ADP + 5-amino-1-(5-phospho-D-ribosyl)imidazole + 2 proton + hydrogenphosphate | cytoplasm | 6.3.3.1 | 888832.3.1985_8.peg | -
Phosphoribosylaminoimidazole carboxylase | 5-amino-1-(5-phospho-D-ribosyl)imidazole + ATP + Bicarbonate → 5-amino-1-(5-phospho-D-ribosyl)imidazole-4-carboxylate + ADP + proton + hydrogenphosphate | cytoplasm | 4.1.1.21 | 888832.3.825_22.peg | -
phosphoribosylaminoimidazolesuccinocarboxamide synthase | 5-amino-1-(5-phospho-D-ribosyl)imidazole-4-carboxylate + L-aspartate + ATP → (S)-2-[5-Amino-1-(5-phospho-D-ribosyl)imidazole-4-carboxamido]succinate + ADP + proton + hydrogenphosphate | cytoplasm | 6.3.2.6 | 888832.3.1982_10.peg | -
GAR transformylase-T | ATP + Formate + N1-(5-Phospho-D-ribosyl)glycinamide → ADP + N2-Formyl-N1-(5-phospho-D-ribosyl)glycinamide + proton + hydrogenphosphate | cytoplasm | 2.1.2.- | 888832.3.peg.85 | -

Genes: 888832.3.peg.1386, 888832.3.195_12.peg, 888832.3.825_22.peg, 888832.3.85_4.peg, 888832.3.peg.85, 888832.3.2407.peg, 888832.3.2655.peg, 888832.3.1985_8.peg, 888832.3.1982_10.peg, 888832.3.1705_5_6.peg